Mycolic acid biosynthesis - Clavibacter capsici
KEGG pathway ccap00074
Organism: Clavibacter capsici (Prokaryotes > Bacteria > Actinomycetota > Clavibacter)
Genes are placed on KEGG's reference pathway by orthology. The organism may not use every step.
Class: Metabolism > Lipid metabolism

[Reactions]
  Acetyl-CoA => Malonyl-CoA. ATP + Acetyl-CoA + HCO3- <=> ADP + Orthophosphate + Malonyl-CoA (R00742, EC 6.4.1.2). Catalysed by acetyl-CoA/propionyl-CoA/long-chain acyl-CoA carboxylase, biotin carboxylase, biotin carboxyl carrier protein: AES38_04500.
  Malonyl-CoA + Acyl-carrier protein => Malonyl-[acyl-carrier protein]. Malonyl-CoA + Acyl-carrier protein <=> CoA + Malonyl-[acyl-carrier protein] (R01626, EC 2.3.1.39). Catalysed by [acyl-carrier-protein] S-malonyltransferase: AES38_07795.
  Very-long-chain acyl-CoA => Very-long-chain alpha-carboxyacyl-CoA. ATP + Very-long-chain acyl-CoA + HCO3- <=> ADP + Orthophosphate + Very-long-chain alpha-carboxyacyl-CoA (R13256, EC 6.4.1.-). Catalysed by acetyl-CoA/propionyl-CoA/long-chain acyl-CoA carboxylase, biotin carboxylase, biotin carboxyl carrier protein: AES38_04500; propionyl-CoA/long-chain acyl-CoA carboxylase carboxyl transferase subunit: AES38_04540.
  Apo-[acyl-carrier protein] => Acyl-carrier protein. CoA + Apo-[acyl-carrier protein] <=> Adenosine 3',5'-bisphosphate + Acyl-carrier protein (R01625, EC 2.7.8.7). Catalysed by holo-[acyl-carrier protein] synthase: AES38_12440.

[Other genes on the map]
  AES38_07785: acyl carrier protein [K02078]
